EMBL GEMs Ottowia thiooxydans DSM 14619: Butanoate metabolism
Organism: Ottowia thiooxydans DSM 14619
4 reactions and 5 genes.
The model file names no subsystems; reactions are grouped by the subsystem or pathway that their identifiers have in BiGG, VMH, KEGG or MetaCyc, so a group may be only a fragment of its pathway.

1. 4-hydroxybutanoyl-CoA dehydratase
   4-Hydroxybutanoyl-CoA => H2O + Vinylacetyl-CoA  (cytosol)
   Genes: WP_028604324.1

2. Acetoin dehydrogenase, EC 1.1.1.303
   Nicotinamide adenine dinucleotide + R Acetoin => H+ + Nicotinamide adenine dinucleotide - reduced + Diacetyl  (cytosol)
   Genes: WP_028602844.1

3. Acetoin dehydrogenase
   Nicotinamide adenine dinucleotide phosphate + R Acetoin => H+ + Nicotinamide adenine dinucleotide phosphate - reduced + Diacetyl  (cytosol)
   Genes: WP_028602844.1

4. HCO3 equilibration reaction, EC 4.2.1.1
   CO2 + H2O <=> H+ + Bicarbonate  (cytosol)
   Genes: WP_028604390.1 or WP_028605672.1 or WP_051236054.1 (can also be spontaneous)